Organism: Homo sapiens

Components:
1. UBA52 (Ubiquitin-ribosomal protein eL40 fusion protein, UniProt P62987)
2. ZNRF4 (E3 ubiquitin-protein ligase ZNRF4, UniProt Q8WWF5)
3. DAGLA (Diacylglycerol lipase-alpha, UniProt Q9Y4D2)

hu.MAP: huMAP3_05039.1
Evidence: machine learning method evidence used in automatic assertion (ECO:0008004)

Complex: Predicted complex DAGLA-UBA52-ZNRF4
Complex Portal accession: CPX-24105